L-tryptophan biosynthesis in Sugiyamaella lignohabitans

Class: Amino-acid biosynthesis. Proteins placed by automatic annotation (unreviewed entries).

Sub-pathway: L-tryptophan from chorismate
Step 4 of 5: indole-3-glycerol-phosphate synthase (EC 4.1.1.48); anthranilate synthase (EC 4.1.3.27). Genes: TRP3 (AWJ20_3670, A0A170QZP3)
  1-(2-carboxyphenylamino)-1-deoxy-D-ribulose 5-phosphate + H(+) = (1S,2R)-1-C-(indol-3-yl)glycerol 3-phosphate + CO2 + H2O [RHEA:23476]
  chorismate + L-glutamine = anthranilate + pyruvate + L-glutamate + H(+) [RHEA:21732]
Step 5 of 5: tryptophan synthase (EC 4.2.1.20). Genes: TRP5 (AWJ20_2071, A0A167EUM8)
  (1S,2R)-1-C-(indol-3-yl)glycerol 3-phosphate + L-serine = D-glyceraldehyde 3-phosphate + L-tryptophan + H2O [RHEA:10532]

Not placed at a step:
Other members. Genes: TRP2 (AWJ20_1125, A0A167DF67), TRP1 (AWJ20_2013, A0A167ET59)
